Pathway: Homologous recombination - Methylocystis echinoides
KEGG pathway meci03440
Organism: Methylocystis echinoides (Prokaryotes > Bacteria > Alphaproteobacteria > Methylocystis)
Derived from the reference map by orthology, which does not show that the pathway is active here.
Only part of this genome's gene assignments is listed here.
Class: Genetic Information Processing > Replication and repair

## Genes
pnp (RVU70_13055): polyribonucleotide nucleotidyltransferase [K00962; EC 2.7.7.8]
ruvC (RVU70_00515): crossover junction endodeoxyribonuclease RuvC [K01159; EC 3.1.21.10]
dnaG (RVU70_12845): DNA primase [K02316; EC 2.7.7.101]
polA (RVU70_04620): DNA polymerase I [K02335; EC 2.7.7.7]
dnaE (RVU70_16910): DNA polymerase III subunit alpha [K02337; EC 2.7.7.7]
dnaN (RVU70_08260): DNA polymerase III subunit beta [K02338; EC 2.7.7.7]
holA (RVU70_12605): DNA polymerase III subunit delta [K02340; EC 2.7.7.7]
dnaQ (RVU70_07380): DNA polymerase III subunit epsilon [K02342; EC 2.7.7.7]
ruvA (RVU70_00520): Holliday junction branch migration protein RuvA [K03550]
ruvB (RVU70_00535): holliday junction DNA helicase RuvB [K03551; EC 5.6.2.4]
recA (RVU70_05605): recombination protein RecA [K03553]
RVU70_21435: ATP-dependent RecD-like DNA helicase [K03581; EC 3.1.11.5]
recO (RVU70_01675): DNA repair protein RecO (recombination protein O) [K03584]
recF (RVU70_14510): DNA replication and repair protein RecF [K03629]
recN (RVU70_12510): DNA repair protein RecN (Recombination protein N) [K03631]
recG (RVU70_17260): ATP-dependent DNA helicase RecG [K03655; EC 5.6.2.4]
recJ (RVU70_16400): single-stranded-DNA-specific exonuclease [K07462; EC 3.1.-.-]
addA (RVU70_13040): ATP-dependent helicase/nuclease subunit A [K16898; EC 5.6.2.4, 3.1.-.-]
addB (RVU70_13035): ATP-dependent helicase/nuclease subunit B [K16899; EC 5.6.2.4, 3.1.-.-]
